Tricarboxylic acid cycle in Caldicellulosiruptor changbaiensis

Class: Carbohydrate metabolism. Proteins placed by automatic annotation (unreviewed entries).

Other members. Genes: ELD05_11125 (A0A3T0D829)
